L-isoleucine biosynthesis in Methanosphaerula palustris E1-9c

Class: Amino-acid biosynthesis. Proteins placed by automatic annotation (unreviewed entries).

Sub-pathway: L-isoleucine from 2-oxobutanoate
Step 1 of 4: acetolactate synthase (EC 2.2.1.6). Genes: Mpal_2400 (B8GEH9), Mpal_2401 (B8GEI0)
  2 pyruvate + H(+) = (2S)-2-acetolactate + CO2 [RHEA:25249]
Step 3 of 4: dihydroxy-acid dehydratase (EC 4.2.1.9). Genes: ilvD (Mpal_0505, B8GKJ5)
  (2R,3R)-2,3-dihydroxy-3-methylpentanoate = (S)-3-methyl-2-oxopentanoate + H2O [RHEA:27694]
  (2R)-2,3-dihydroxy-3-methylbutanoate = 3-methyl-2-oxobutanoate + H2O [RHEA:24809]
Step 4 of 4: branched-chain-amino-acid transaminase (EC 2.6.1.42). Genes: ilvE (Mpal_0677, B8GFJ6)
  L-valine + 2-oxoglutarate = 3-methyl-2-oxobutanoate + L-glutamate [RHEA:24813]
  L-leucine + 2-oxoglutarate = 4-methyl-2-oxopentanoate + L-glutamate [RHEA:18321]
  L-isoleucine + 2-oxoglutarate = (S)-3-methyl-2-oxopentanoate + L-glutamate [RHEA:24801]
